RNA biosynthesis > organelle machinery > RNA polymerase activities > plastid-encoded RNA polymerase (PEP) complex > PEP assembly/activity regulation > regulatory factor (DG1)
Spirodela polyrhiza, MapMan bin assignment (MapMan store resource 545)

Identifier: 15.6.1.2.4.2
Parent bin: RNA biosynthesis > organelle machinery > RNA polymerase activities > plastid-encoded RNA polymerase (PEP) complex > PEP assembly/activity regulation

Genes assigned to this bin (1):
- spipo2g0099400
